glycerol degradation I in Corynebacterium pseudopelargi
Subsystem of Corynebacterium-Pseudopelargi (paromita98/RECONSTRUCTION-OF-GENOME-SCALE-METABOLIC-MODEL), a genome-scale metabolic model of Corynebacterium pseudopelargi. It holds 8 reactions and 1 gene.

reaction | equation | compartment | EC | gene rule | PMID
ATP:glycerol 3-phosphotransferase | ATP + Glycerol => H+ + ADP + Glycerol-3-phosphate | cytosol | 2.7.1.30 | NZ_CP033898_1_1254330_1252837 | -
glycerol-3-phosphate dehydrogenase (menaquinone 7) | Glycerol-3-phosphate + Menaquinone 7 => Glycerone-phosphate + mql7 | cytosol | 1.1.5.3 | - | -
sn-glycerol 3-phosphate:ubiquinone-8 oxidoreductase | Glycerol-3-phosphate + Ubiquinone-8 => Glycerone-phosphate + Ubiquinol-8 | cytosol | 1.1.5.3 | - | -
glycerol-3-phosphate dehydrogenase (menaquinone-8) | Glycerol-3-phosphate + Menaquinone 8 => Glycerone-phosphate + Menaquinol 8 | cytosol | 1.1.5.3 | - | -
anaerobic glycerol-3-phosphate dehydrogenase | Glycerol-3-phosphate + 2-Demethylmenaquinone 8 => Glycerone-phosphate + 2-Demethylmenaquinol 8 | cytosol | 1.1.5.3 | - | -
glycerol-3-phosphate dehydrogenase (methylmenaquinone 7) | Glycerol-3-phosphate + methylmenaquinone 7 => Glycerone-phosphate + methymenaquinol 7 | cytosol | 1.1.5.3 | - | -
sn-glycerol 3-phosphate:ubiquinone oxidoreductase | Glycerol-3-phosphate + Q => Glycerone-phosphate + QH2 | cytosol | 1.1.5.3 | - | -
sn-glycerol 3-phosphate:quinone oxidoreductase | Glycerol-3-phosphate + Chinone => Glycerone-phosphate + Quinol | cytosol | 1.1.5.3 | - | -